One subsystem of phaeogem Chrysoparadoxa australica, a genome-scale metabolic model of Chrysoparadoxa australica: 7 reactions and 22 genes.

1. rxn02467
   4-(2-aminophenyl)-2,4-dioxobutanoate → kynurenate + H2O + H+  (cytosol)

2. rxn02780
   4-(2-amino-3-hydroxyphenyl)-2,4-dioxobutanoate → xanthurenate + H2O  (cytosol)

3. D-tryptophan:oxygen 2,3-oxidoreductase (decyclizing)
   L-tryptophan + dioxygen → N-Formyl-L-kynurenine  (cytosol)
   Genes: (C_australica_Contig_1263_5_1) or (C_australica_Contig_3946_1_1)

4. aryl-formylamine amidohydrolase
   N-Formyl-L-kynurenine + H2O → L-kynurenine + formate + H+  (cytosol)
   Genes: C_australica_Contig_5350_1_1

5. L-Kynurenine hydrolase
   L-kynurenine + H2O → H+ + L-alanine + anthranilate  (cytosol)
   Genes: (C_australica_Contig_11840_1_1) or (C_australica_Contig_19379_1_1) or (C_australica_Contig_4436_1_1)

6. Kynurenine 3-monooxygenase
   H+ + L-kynurenine + dioxygen + NADPH → 3-hydroxy-L-kynurenine + H2O + NADP+  (cytosol)
   Genes: (C_australica_Contig_523_7_6) or (C_australica_Contig_431_14_1) or (C_australica_Contig_998_6_1) or (C_australica_Contig_931_1_2) or (C_australica_Contig_7277_1_1) or (C_australica_Contig_828_9_1) or (C_australica_Contig_2088_2_6) or (C_australica_Contig_16219_1_1) or (C_australica_Contig_828_8_1 and C_australica_Contig_828_9_1) or (C_australica_Contig_4635_1_1 and C_australica_Contig_7351_1_1) or (C_australica_Contig_828_8_1) or (C_australica_Contig_1412_2_2) or (C_australica_Contig_1412_2_4) or (C_australica_Contig_10_2_1) or (C_australica_Contig_4719_1_1) or (C_australica_Contig_2643_3_1)

7. Kynureninase
   3-hydroxy-L-kynurenine + H2O → H+ + 3-hydroxyanthranilate + L-alanine  (cytosol)
   Genes: (C_australica_Contig_11840_1_1) or (C_australica_Contig_19379_1_1) or (C_australica_Contig_4436_1_1)

Subsystem: L-tryptophan degradation XI (mammalian, via kynurenine)